Carbohydrate-active enzymes of one genome, by CAZy family (locus or protein name [GenBank protein]).
Glycoside Hydrolases (GH) in 12 proteins; GlycosylTransferases (GT) in 16 proteins; Carbohydrate Esterases (CE) in 1 proteins; Carbohydrate-Binding Modules (CBM) in 2 proteins

GH3 (1): Thicy_1121 [AEG31888.1]
GH13 (1): Thicy_1575 [AEG32333.1]
GH23 (3): Thicy_0685 [AEG31457.1]; Thicy_1237 [AEG32004.1]; Thicy_1679 [AEG32436.1]
GH23+CBM50+CBM50+CBM50+CBM50 (1): Thicy_0686 [AEG31458.1]
GH57 (1): Thicy_1316 [AEG32080.1]
GH77 (1): Thicy_1315 [AEG32079.1]
GH103 (1): Thicy_1172 [AEG31939.1]
GHnc (2): Thicy_0267 [AEG31043.1]; Thicy_0494 [AEG31267.1]
GT2 (1): Thicy_1418 [AEG32180.1]
GT4 (1): Thicy_0925 [AEG31692.1]
GT5 (1): Thicy_1313 [AEG32077.1]
GT9 (2): Thicy_0939 [AEG31706.1]; Thicy_0943 [AEG31710.1]
GT19 (1): Thicy_0959 [AEG31726.1]
GT28 (1): Thicy_1342 [AEG32106.1]
GT30 (2): Thicy_0072 [AEG30848.1]; Thicy_1323 [AEG32087.1]
GT35 (1): Thicy_1312 [AEG32076.1]
GT51 (1): Thicy_0021 [AEG30797.1]
GT81 (1): Thicy_1576 [AEG32334.1]
GT104 (1): Thicy_0842 [AEG31614.1]
GT119 (2): Thicy_1255 [AEG32022.1]; Thicy_1343 [AEG32107.1]
GT121 (1): Thicy_0937 [AEG31704.1]
CE11 (1): Thicy_0203 [AEG30979.1]
CBM48+GH13 (1): Thicy_1314 [AEG32078.1]

Together, these records describe Thiomicrospira cyclica ALM1.